L-isoleucine biosynthesis in Brevibacterium ravenspurgense

Class: Amino-acid biosynthesis. Proteins placed by automatic annotation (unreviewed entries).

Sub-pathway: 2-oxobutanoate from L-threonine
Step 1 of 1: threonine ammonia-lyase (EC 4.3.1.19). Genes: ilvA (Bravens_01735, A0A150H7R2)
  L-threonine = 2-oxobutanoate + NH4(+) [RHEA:22108]

Sub-pathway: L-isoleucine from 2-oxobutanoate
Step 1 of 4: acetolactate synthase (EC 2.2.1.6). Genes: ilvH (Bravens_00111, A0A150HC49), ilvB1 (Bravens_00110, A0A150HDA7)
  2 pyruvate + H(+) = (2S)-2-acetolactate + CO2 [RHEA:25249]
Step 2 of 4: ketol-acid reductoisomerase (NADP(+)) (EC 1.1.1.86); ketol-acid reductoisomerase [NAD(P)(+)] (EC 1.1.1.383). Genes: ilvC (Bravens_00112, A0A150HC01)
  (2R)-2,3-dihydroxy-3-methylbutanoate + NADP(+) = (2S)-2-acetolactate + NADPH + H(+) [RHEA:22068]
  (2R,3R)-2,3-dihydroxy-3-methylpentanoate + NADP(+) = (S)-2-ethyl-2-hydroxy-3-oxobutanoate + NADPH + H(+) [RHEA:13493]
Step 3 of 4: dihydroxy-acid dehydratase (EC 4.2.1.9). Genes: ilvD_1 (Bravens_00095, A0A150HC72)
  (2R,3R)-2,3-dihydroxy-3-methylpentanoate = (S)-3-methyl-2-oxopentanoate + H2O [RHEA:27694]
  (2R)-2,3-dihydroxy-3-methylbutanoate = 3-methyl-2-oxobutanoate + H2O [RHEA:24809]
Step 4 of 4: branched-chain-amino-acid transaminase (EC 2.6.1.42). Genes: ilvE (Bravens_00122, A0A150HC11)
  L-valine + 2-oxoglutarate = 3-methyl-2-oxobutanoate + L-glutamate [RHEA:24813]
  L-leucine + 2-oxoglutarate = 4-methyl-2-oxopentanoate + L-glutamate [RHEA:18321]
  L-isoleucine + 2-oxoglutarate = (S)-3-methyl-2-oxopentanoate + L-glutamate [RHEA:24801]
